MapMan bin: RNA biosynthesis > RNA polymerase II-dependent transcription > transcription co-activation > MEDIATOR complex > tail module > component MED2/MED29/MED32
Species: Solanum lycopersicum
Database: MapMan bin assignment (MapMan store resource 539)
Identifier: 15.3.4.4.3.1
Parent bin: RNA biosynthesis > RNA polymerase II-dependent transcription > transcription co-activation > MEDIATOR complex > tail module

Genes assigned to this bin (3):
- LOC101266249 (mediator of RNA polymerase II transcription subunit 32)
- Solyc09g082740
- Solyc09g082750
